Protein biosynthesis > organelle machinery > mitochondrial ribosome biogenesis > mitochondrial tRNA import system > import factor (TRIC)
Zea mays, MapMan bin assignment (MapMan store resource 537)

Identifier: 17.6.1.5.1
Parent bin: Protein biosynthesis > organelle machinery > mitochondrial ribosome biogenesis > mitochondrial tRNA import system

Genes assigned to this bin (3):
- LOC100193860 (uncharacterized LOC100193860)
- LOC100280473 (SAM domain family protein)
- LOC100284326 (uncharacterized LOC100284326)
